Pathway: Folate biosynthesis - Mesorhizobium mediterraneum
KEGG pathway mmei00790
Organism: Mesorhizobium mediterraneum (Prokaryotes > Bacteria > Alphaproteobacteria > Mesorhizobium)
The steps and any description are KEGG's general ones. This genome's genes are matched to them by orthology.
Class: Metabolism > Metabolism of cofactors and vitamins

[Tetrahydrofolate biosynthesis, GTP => THF (module M00126, complete in this genome)]
Step 1: GTP => Formamidopyrimidine nucleoside triphosphate. GTP + H2O <=> Formamidopyrimidine nucleoside triphosphate (R00428, EC 3.5.4.16). Catalysed by GTP cyclohydrolase IA: folE (LRP31_19350).
Step 2: Formamidopyrimidine nucleoside triphosphate => 2,5-Diaminopyrimidine nucleoside triphosphate. Formamidopyrimidine nucleoside triphosphate + H2O <=> 2,5-Diaminopyrimidine nucleoside triphosphate + Formate (R05046, EC 3.5.4.16). Catalysed by GTP cyclohydrolase IA: folE.
Step 3: 2,5-Diaminopyrimidine nucleoside triphosphate <=> 2,5-Diamino-6-(5'-triphosphoryl-3',4'-trihydroxy-2'-oxopentyl)-amino-4-oxopyrimidine (R05048, EC 3.5.4.16). Catalysed by GTP cyclohydrolase IA: folE.
Step 4: 2,5-Diamino-6-(5'-triphosphoryl-3',4'-trihydroxy-2'-oxopentyl)-amino-4-oxopyrimidine => 7,8-Dihydroneopterin 3'-triphosphate. 7,8-Dihydroneopterin 3'-triphosphate + H2O <=> 2,5-Diamino-6-(5'-triphosphoryl-3',4'-trihydroxy-2'-oxopentyl)-amino-4-oxopyrimidine (R04639, EC 3.5.4.16). Catalysed by GTP cyclohydrolase IA: folE.
Step 5: 7,8-Dihydroneopterin 3'-triphosphate => Dihydroneopterin phosphate. Reaction R04638. No gene is listed for this step.
Step 6: Dihydroneopterin phosphate => 7,8-Dihydroneopterin. Reaction R04621. No gene is listed for this step.
  Alternative to steps 5-6: 7,8-Dihydroneopterin 3'-triphosphate => 7,8-Dihydroneopterin. 7,8-Dihydroneopterin 3'-triphosphate + 3 H2O <=> 7,8-Dihydroneopterin + 3 Orthophosphate (R04620, EC 3.1.3.1). Catalysed by alkaline phosphatase D: LRP31_05365.
Step 7: 7,8-Dihydroneopterin => 6-(Hydroxymethyl)-7,8-dihydropterin. 7,8-Dihydroneopterin <=> Glycolaldehyde + 6-(Hydroxymethyl)-7,8-dihydropterin (R03504, EC 4.1.2.25). Catalysed by 7,8-dihydroneopterin aldolase/epimerase/oxygenase: folB (LRP31_19820).
Step 8: 6-(Hydroxymethyl)-7,8-dihydropterin => 6-Hydroxymethyl-7,8-dihydropterin diphosphate. ATP + 6-(Hydroxymethyl)-7,8-dihydropterin <=> AMP + 6-Hydroxymethyl-7,8-dihydropterin diphosphate (R03503, EC 2.7.6.3). Catalysed by 2-amino-4-hydroxy-6-hydroxymethyldihydropteridine diphosphokinase: folK (LRP31_19825).
Step 9: From the product of step 7: 6-(Hydroxymethyl)-7,8-dihydropterin => Dihydropteroate. 6-(Hydroxymethyl)-7,8-dihydropterin + 4-Aminobenzoate <=> Dihydropteroate + H2O (R03066, EC 2.5.1.15). Catalysed by dihydropteroate synthase: folP (LRP31_13765), folP (LRP31_19815).
Step 10: From the product of step 8: 6-Hydroxymethyl-7,8-dihydropterin diphosphate => Dihydropteroate. 6-Hydroxymethyl-7,8-dihydropterin diphosphate + 4-Aminobenzoate <=> Diphosphate + Dihydropteroate (R03067, EC 2.5.1.15). Catalysed by dihydropteroate synthase: folP.
Step 11: Dihydropteroate => Dihydrofolate. ATP + Dihydropteroate + L-Glutamate <=> ADP + Orthophosphate + Dihydrofolate (R02237, EC 6.3.2.12, 6.3.2.17). Catalysed by dihydrofolate synthase / folylpolyglutamate synthase: LRP31_01980.
Step 12: Dihydrofolate <=> Tetrahydrofolate. Tetrahydrofolate + NAD+ <=> Dihydrofolate + NADH + H+ (R00936, EC 1.5.1.3). Catalysed by dihydrofolate reductase: LRP31_17400. Alternatively: Tetrahydrofolate + NADP+ <=> Dihydrofolate + NADPH + H+ (R00939, EC 1.5.1.3). Catalysed by dihydrofolate reductase: LRP31_17400.

[PreQ1 biosynthesis, GTP => 7-Aminomethyl-7-deazaguanine (module M00988, complete in this genome)]
Step 1: GTP => Formamidopyrimidine nucleoside triphosphate. Reaction R00428 (folE), as in step 1 of module M00126.
Step 2: Formamidopyrimidine nucleoside triphosphate => 2,5-Diaminopyrimidine nucleoside triphosphate. Reaction R05046 (folE), as in step 2 of module M00126.
Step 3: 2,5-Diaminopyrimidine nucleoside triphosphate => 2,5-Diamino-6-(5'-triphosphoryl-3',4'-trihydroxy-2'-oxopentyl)-amino-4-oxopyrimidine. Reaction R05048 (folE), as in step 3 of module M00126.
Step 4: 2,5-Diamino-6-(5'-triphosphoryl-3',4'-trihydroxy-2'-oxopentyl)-amino-4-oxopyrimidine => 7,8-Dihydroneopterin 3'-triphosphate. Reaction R04639 (folE), as in step 4 of module M00126.
Step 5: 7,8-Dihydroneopterin 3'-triphosphate => 6-Carboxy-5,6,7,8-tetrahydropterin. 7,8-Dihydroneopterin 3'-triphosphate + H2O <=> 6-Carboxy-5,6,7,8-tetrahydropterin + Acetaldehyde + Triphosphate (R09959, EC 4.1.2.50). Catalysed by 6-pyruvoyltetrahydropterin/6-carboxytetrahydropterin synthase: queD (LRP31_09800).
Step 6: 6-Carboxy-5,6,7,8-tetrahydropterin => 7-Carboxy-7-carbaguanine. 6-Carboxy-5,6,7,8-tetrahydropterin <=> 7-Carboxy-7-carbaguanine + Ammonia (R10002, EC 4.3.99.3). Catalysed by 7-carboxy-7-deazaguanine synthase: queE (LRP31_09805).
Step 7: 7-Carboxy-7-carbaguanine => 7-Cyano-7-carbaguanine. 2 ATP + Ammonia + 7-Carboxy-7-carbaguanine <=> 2 AMP + 2 Diphosphate + 7-Cyano-7-carbaguanine (R09978, EC 6.3.4.20). Catalysed by 7-cyano-7-deazaguanine synthase: queC (LRP31_09795).
Step 8: 7-Cyano-7-carbaguanine => 7-Aminomethyl-7-carbaguanine. 7-Aminomethyl-7-carbaguanine + 2 NADP+ <=> 7-Cyano-7-carbaguanine + 2 NADPH + 2 H+ (R07605, EC 1.7.1.13). Catalysed by 7-cyano-7-deazaguanine reductase: queF (LRP31_24590).

[Molybdenum cofactor biosynthesis, GTP => molybdenum cofactor (module M00880, complete in this genome)]
Step 1: GTP => (8S)-3',8-Cyclo-7,8-dihydroguanosine 5'-triphosphate. GTP + S-Adenosyl-L-methionine + Reduced acceptor <=> (8S)-3',8-Cyclo-7,8-dihydroguanosine 5'-triphosphate + 5'-Deoxyadenosine + L-Methionine + Acceptor (R09394, EC 4.1.99.22). Catalysed by GTP 3',8-cyclase: moaA (LRP31_21255).
Step 2: (8S)-3',8-Cyclo-7,8-dihydroguanosine 5'-triphosphate => Precursor Z. (8S)-3',8-Cyclo-7,8-dihydroguanosine 5'-triphosphate + H2O <=> Precursor Z + Diphosphate (R11372, EC 4.6.1.17). Catalysed by cyclic pyranopterin monophosphate synthase: moaC (LRP31_20405).
Step 3: Precursor Z => Molybdopterin. Precursor Z + 2 Thiocarboxy-[sulfur-carrier protein] <=> Molybdopterin + 2 Sulfur-carrier protein (R09395, EC 2.8.1.12). Catalysed by molybdopterin synthase catalytic subunit: LRP31_25890.
Step 4: Molybdopterin => Adenylated molybdopterin. ATP + Molybdopterin <=> Diphosphate + Adenylated molybdopterin (R09726, EC 2.7.7.75). Catalysed by molybdopterin adenylyltransferase: moaB (LRP31_29400).
Step 5: Adenylated molybdopterin => Molybdoenzyme molybdenum cofactor. Adenylated molybdopterin + Molybdate <=> Molybdoenzyme molybdenum cofactor + AMP + H2O (R09735, EC 2.10.1.1). Catalysed by molybdopterin molybdotransferase: LRP31_20400.

[Further reactions]
  GTP => 2,5-Diamino-6-(5-phospho-D-ribosylamino)pyrimidin-4(3H)-one. GTP + 4 H2O <=> Formate + 2,5-Diamino-6-(5-phospho-D-ribosylamino)pyrimidin-4(3H)-one + 2 Orthophosphate (R00425, EC 3.5.4.25). Catalysed by 3,4-dihydroxy 2-butanone 4-phosphate synthase / GTP cyclohydrolase II: ribB (LRP31_29195).
  7,8-Dihydroneopterin 3'-triphosphate => 6-Pyruvoyltetrahydropterin. 7,8-Dihydroneopterin 3'-triphosphate <=> 6-Pyruvoyltetrahydropterin + Triphosphate (R04286, EC 4.2.3.12). Catalysed by 6-pyruvoyltetrahydropterin/6-carboxytetrahydropterin synthase: queD.
  7,8-Dihydroneopterin => 7,8-Dihydroxanthopterin. 7,8-Dihydroneopterin + Oxygen <=> 7,8-Dihydroxanthopterin + Formate + Glycolaldehyde (R11037, EC 1.13.11.81). Catalysed by 7,8-dihydroneopterin aldolase/epimerase/oxygenase: folB.
  7,8-Dihydroneopterin <=> 7,8-Dihydromonapterin (R11073, EC 5.1.99.8). Catalysed by 7,8-dihydroneopterin aldolase/epimerase/oxygenase: folB.
  Dihydrofolate <=> Folate. Dihydrofolate + NAD+ <=> Folate + NADH + H+ (R02235, EC 1.5.1.3). Catalysed by dihydrofolate reductase: LRP31_17400.
  Folate => Tetrahydrofolate. Tetrahydrofolate + 2 NAD+ <=> Folate + 2 NADH + 2 H+ (R00937, EC 1.5.1.3). Catalysed by dihydrofolate reductase: LRP31_17400.
  Tetrahydrofolate <=> THF-L-glutamate. ATP + Tetrahydrofolate + L-Glutamate <=> ADP + Orthophosphate + THF-L-glutamate (R00942, EC 6.3.2.17). Catalysed by dihydrofolate synthase / folylpolyglutamate synthase: LRP31_01980.
  Folate => Tetrahydrofolate. Tetrahydrofolate + 2 NADP+ <=> Folate + 2 NADPH + 2 H+ (R00940, EC 1.5.1.3). Catalysed by dihydrofolate reductase: LRP31_17400.
  Dihydrofolate <=> Folate. Dihydrofolate + NADP+ <=> Folate + NADPH + H+ (R02236, EC 1.5.1.3). Catalysed by dihydrofolate reductase: LRP31_17400.
  Tetrahydrobiopterin => 4a-Hydroxytetrahydrobiopterin. L-Phenylalanine + Tetrahydrobiopterin + Oxygen <=> L-Tyrosine + 4a-Hydroxytetrahydrobiopterin (R07211, EC 1.14.16.1). Catalysed by phenylalanine-4-hydroxylase: phhA (LRP31_02475).
  4a-Hydroxytetrahydrobiopterin => Dihydrobiopterin. 4a-Hydroxytetrahydrobiopterin <=> Dihydrobiopterin + H2O (R04734, EC 4.2.1.96). Catalysed by 4a-hydroxytetrahydrobiopterin dehydratase: LRP31_04310, LRP31_14025, LRP31_23480.
  7,8-Dihydrobiopterin => Tetrahydrobiopterin. Tetrahydrobiopterin + NADP+ <=> 7,8-Dihydrobiopterin + NADPH + H+ (R11765, EC 1.5.1.3). Catalysed by dihydrofolate reductase: LRP31_17400.
  Molybdoenzyme molybdenum cofactor => Guanylyl molybdenum cofactor. Molybdoenzyme molybdenum cofactor + GTP <=> Guanylyl molybdenum cofactor + Diphosphate (R11581, EC 2.7.7.77). Catalysed by molybdenum cofactor guanylyltransferase: mobA (LRP31_21245).
  Molybdoenzyme molybdenum cofactor => Cytidylyl molybdenum cofactor. Molybdoenzyme molybdenum cofactor + CTP <=> Cytidylyl molybdenum cofactor + Diphosphate (R11582, EC 2.7.7.76). Catalysed by molybdenum cofactor cytidylyltransferase: LRP31_23055.
  Chorismate => 4-Amino-4-deoxychorismate. Chorismate + L-Glutamine <=> 4-Amino-4-deoxychorismate + L-Glutamate (R01716, EC 2.6.1.85). Catalysed by para-aminobenzoate synthetase component I: LRP31_11835.
  4-Amino-4-deoxychorismate => 4-Aminobenzoate. 4-Amino-4-deoxychorismate <=> 4-Aminobenzoate + Pyruvate (R05553, EC 4.1.3.38). Catalysed by 4-amino-4-deoxychorismate lyase: LRP31_11830.
  5,6,7,8-Tetrahydromethanopterin => Tetrahydrosarcinapterin. ATP + 5,6,7,8-Tetrahydromethanopterin + L-Glutamate <=> ADP + Orthophosphate + Tetrahydrosarcinapterin (R09594, EC 6.3.2.33). Catalysed by tetrahydromethanopterin:alpha-L-glutamate ligase: LRP31_14000.
  7,8-Dihydromethanopterin => 5,6,7,8-Tetrahydromethanopterin. 5,6,7,8-Tetrahydromethanopterin + Acceptor <=> 7,8-Dihydromethanopterin + Reduced acceptor (R10802, EC 1.5.99.15). Catalysed by dihydromethanopterin reductase (acceptor): LRP31_13955.
  5-Phospho-alpha-D-ribose 1-diphosphate + 4-Hydroxybenzoate => 4-(beta-D-Ribofuranosyl)phenol 5'-phosphate. 5-Phospho-alpha-D-ribose 1-diphosphate + 4-Hydroxybenzoate <=> 4-(beta-D-Ribofuranosyl)phenol 5'-phosphate + CO2 + Diphosphate (R11102, EC 2.4.2.54). Catalysed by beta-ribofuranosylaminobenzene 5'-phosphate synthase: LRP31_14020.
  THF-polyglutamate <=> THF-polyglutamate. ATP + THF-polyglutamate(n) + L-Glutamate <=> ADP + Orthophosphate + THF-polyglutamate(n+1) (R04241, EC 6.3.2.17). Catalysed by dihydrofolate synthase / folylpolyglutamate synthase: LRP31_01980.

[Modules complete in this genome]
  Tetrahydrofolate biosynthesis, GTP => THF (M00126)
  Molybdenum cofactor biosynthesis, GTP => molybdenum cofactor (M00880)
  PreQ1 biosynthesis, GTP => 7-Aminomethyl-7-deazaguanine (M00988)
